# Arginine and proline metabolism - Agrobacterium larrymoorei
KEGG pathway alf00330
Organism: Agrobacterium larrymoorei (Prokaryotes > Bacteria > Alphaproteobacteria > Agrobacterium)
The steps and any description are KEGG's general ones. This genome's genes are matched to them by orthology.
Class: Metabolism > Amino acid metabolism

[Proline biosynthesis, glutamate => proline (module M00015, complete in this genome)]
Step 1: L-Glutamate => L-Glutamyl 5-phosphate. ATP + L-Glutamate <=> ADP + L-Glutamyl 5-phosphate (R00239, EC 2.7.2.11). Catalysed by glutamate 5-kinase: CFBP5473_01600.
Step 2: L-Glutamyl 5-phosphate => L-Glutamate 5-semialdehyde. L-Glutamate 5-semialdehyde + Orthophosphate + NADP+ <=> L-Glutamyl 5-phosphate + NADPH + H+ (R03313, EC 1.2.1.41). Catalysed by glutamate-5-semialdehyde dehydrogenase: CFBP5473_01595.
Step 3: L-Glutamate 5-semialdehyde <=> (S)-1-Pyrroline-5-carboxylate. L-Glutamate 5-semialdehyde <=> (S)-1-Pyrroline-5-carboxylate + H2O (R03314). Non-enzymatic.
Step 4: (S)-1-Pyrroline-5-carboxylate <=> L-Proline. L-Proline + NADP+ <=> (S)-1-Pyrroline-5-carboxylate + NADPH + H+ (R01251, EC 1.5.1.2). Catalysed by pyrroline-5-carboxylate reductase: CFBP5473_04895.

[Polyamine biosynthesis, arginine => ornithine => putrescine (module M00134, complete in this genome)]
Step 1: L-Arginine => L-Ornithine. L-Arginine + H2O <=> L-Ornithine + Urea (R00551, EC 3.5.3.1). Catalysed by arginase: rocF (CFBP5473_20465), rocF (CFBP5473_23925).
Step 2: L-Ornithine => Putrescine. L-Ornithine <=> Putrescine + CO2 (R00670, EC 4.1.1.17). Catalysed by ornithine decarboxylase: CFBP5473_02850.

[Proline degradation, proline => glutamate (module M00970, complete in this genome)]
Step 1: L-Proline => (S)-1-Pyrroline-5-carboxylate. L-Proline + Quinone <=> (S)-1-Pyrroline-5-carboxylate + Hydroquinone (R01253, EC 1.5.5.2). Catalysed by RHH-type transcriptional regulator, proline utilization regulon repressor / proline dehydrogenase / delta 1-pyrroline-5-carboxylate dehydrogenase: putA (CFBP5473_18785).
Step 2: (S)-1-Pyrroline-5-carboxylate <=> L-Glutamate 5-semialdehyde. L-Glutamate 5-semialdehyde <=> (S)-1-Pyrroline-5-carboxylate + H2O (R03314). Non-enzymatic.
Step 3: L-Glutamate 5-semialdehyde => L-Glutamate. L-Glutamate 5-semialdehyde + NADP+ + H2O <=> L-Glutamate + NADPH + H+ (R13148, EC 1.2.1.88). Catalysed by RHH-type transcriptional regulator, proline utilization regulon repressor / proline dehydrogenase / delta 1-pyrroline-5-carboxylate dehydrogenase: putA.

[Further reactions]
Agmatine => Putrescine. Agmatine + H2O <=> Putrescine + Urea (R01157, EC 3.5.3.11). Catalysed by agmatinase: CFBP5473_07290, speB (CFBP5473_09360).
N4-Acetylaminobutanal => 4-Acetamidobutanoate. N4-Acetylaminobutanal + NAD+ + H2O <=> 4-Acetamidobutanoate + NADH + H+ (R05050, EC 1.2.1.3). Catalysed by aldehyde dehydrogenase (NAD+): CFBP5473_24455.
gamma-L-Glutamylputrescine => gamma-Glutamyl-gamma-aminobutyraldehyde. gamma-L-Glutamylputrescine + H2O + Oxygen <=> gamma-Glutamyl-gamma-aminobutyraldehyde + Ammonia + Hydrogen peroxide (R07415, EC 1.4.3.-). Catalysed by gamma-glutamylputrescine oxidase: CFBP5473_12650, CFBP5473_00135.
(S)-1-Pyrroline-5-carboxylate <=> L-Proline. L-Proline + NAD+ <=> (S)-1-Pyrroline-5-carboxylate + NADH + H+ (R01248, EC 1.5.1.2). Catalysed by pyrroline-5-carboxylate reductase: CFBP5473_04895.
4-Guanidinobutanamide => 4-Guanidinobutanoate. 4-Guanidinobutanamide + H2O <=> 4-Guanidinobutanoate + Ammonia (R03180, EC 3.5.1.4). Catalysed by amidase: CFBP5473_20375.
4-Aminobutyraldehyde => 4-Aminobutanoate. 4-Aminobutyraldehyde + NADP+ + H2O <=> 4-Aminobutanoate + NADPH + H+ (R01986, EC 1.2.1.3). Catalysed by aldehyde dehydrogenase (NAD+): CFBP5473_24455.
4-Aminobutyraldehyde => 4-Aminobutanoate. 4-Aminobutyraldehyde + NAD+ + H2O <=> 4-Aminobutanoate + NADH + H+ (R02549, EC 1.2.1.3). Catalysed by aldehyde dehydrogenase (NAD+): CFBP5473_24455.
Putrescine => 4-Aminobutyraldehyde. Putrescine + Pyruvate <=> 4-Aminobutyraldehyde + L-Alanine (R08714, EC 2.6.1.113). Catalysed by putrescine---pyruvate transaminase: CFBP5473_10430.
Carboxyspermidine => Spermidine. Carboxyspermidine <=> Spermidine + CO2 (R09081, EC 4.1.1.96). Catalysed by carboxynorspermidine decarboxylase: nspC (CFBP5473_18730).
Creatinine <=> Creatine. Creatinine + H2O <=> Creatine (R01884, EC 3.5.2.10). Catalysed by creatinine amidohydrolase: CFBP5473_02895.
N-Methylhydantoin <=> N-Carbamoylsarcosine. ATP + N-Methylhydantoin + 2 H2O <=> ADP + Orthophosphate + N-Carbamoylsarcosine (R03187, EC 3.5.2.14). Catalysed by N-methylhydantoinase A: CFBP5473_24700; N-methylhydantoinase B: CFBP5473_24695.
L-Glutamate 5-semialdehyde => L-Glutamate. L-Glutamate 5-semialdehyde + NAD+ + H2O <=> L-Glutamate + NADH + H+ (R00245, EC 1.2.1.88). Catalysed by RHH-type transcriptional regulator, proline utilization regulon repressor / proline dehydrogenase / delta 1-pyrroline-5-carboxylate dehydrogenase: putA.
(S)-1-Pyrroline-5-carboxylate => L-Glutamate. (S)-1-Pyrroline-5-carboxylate + NAD+ + 2 H2O <=> L-Glutamate + NADH + H+ (R00707, EC 1.2.1.88). Catalysed by RHH-type transcriptional regulator, proline utilization regulon repressor / proline dehydrogenase / delta 1-pyrroline-5-carboxylate dehydrogenase: putA.
L-1-Pyrroline-3-hydroxy-5-carboxylate => Hydroxyproline. Hydroxyproline + NAD+ <=> L-1-Pyrroline-3-hydroxy-5-carboxylate + NADH + H+ (R03291, EC 1.5.1.2). Catalysed by pyrroline-5-carboxylate reductase: CFBP5473_04895.
L-1-Pyrroline-3-hydroxy-5-carboxylate => Hydroxyproline. Hydroxyproline + NADP+ <=> L-1-Pyrroline-3-hydroxy-5-carboxylate + NADPH + H+ (R03293, EC 1.5.1.2). Catalysed by pyrroline-5-carboxylate reductase: CFBP5473_04895.
L-4-Hydroxyglutamate semialdehyde => L-erythro-4-Hydroxyglutamate. L-erythro-4-Hydroxyglutamate + NADH + H+ <=> L-4-Hydroxyglutamate semialdehyde + NAD+ + H2O (R05051, EC 1.2.1.88). Catalysed by RHH-type transcriptional regulator, proline utilization regulon repressor / proline dehydrogenase / delta 1-pyrroline-5-carboxylate dehydrogenase: putA.
L-erythro-4-Hydroxyglutamate => (4R)-4-Hydroxy-2-oxoglutarate. L-erythro-4-Hydroxyglutamate + 2-Oxoglutarate <=> (4R)-4-Hydroxy-2-oxoglutarate + L-Glutamate (R05052, EC 2.6.1.1). Catalysed by aspartate aminotransferase: CFBP5473_04960, CFBP5473_24710, CFBP5473_21675, CFBP5473_23540.
L-erythro-4-Hydroxyglutamate => (4R)-4-Hydroxy-2-oxoglutarate. D-Aspartate + (4R)-4-Hydroxy-2-oxoglutarate <=> Oxaloacetate + L-erythro-4-Hydroxyglutamate (R05053, EC 2.6.1.21). Catalysed by D-alanine transaminase: CFBP5473_20010.
L-1-Pyrroline-3-hydroxy-5-carboxylate => L-erythro-4-Hydroxyglutamate. L-1-Pyrroline-3-hydroxy-5-carboxylate + NAD+ + 2 H2O <=> L-erythro-4-Hydroxyglutamate + NADH + H+ (R04444, EC 1.2.1.88). Catalysed by RHH-type transcriptional regulator, proline utilization regulon repressor / proline dehydrogenase / delta 1-pyrroline-5-carboxylate dehydrogenase: putA.
L-1-Pyrroline-3-hydroxy-5-carboxylate => L-erythro-4-Hydroxyglutamate. L-1-Pyrroline-3-hydroxy-5-carboxylate + NADP+ + 2 H2O <=> L-erythro-4-Hydroxyglutamate + NADPH + H+ (R04445, EC 1.2.1.88). Catalysed by RHH-type transcriptional regulator, proline utilization regulon repressor / proline dehydrogenase / delta 1-pyrroline-5-carboxylate dehydrogenase: putA.
L-Ornithine <=> L-Proline. L-Ornithine <=> L-Proline + Ammonia (R00671, EC 4.3.1.12). Catalysed by ornithine cyclodeaminase: CFBP5473_23915, CFBP5473_20470.
Peptide => L-Proline. Peptide + H2O <=> L-Proline + Peptide (R00135, EC 3.4.11.5). Catalysed by proline iminopeptidase: pip (CFBP5473_10065).
Nopaline <=> L-Arginine. Nopaline + NADP+ + H2O <=> L-Arginine + 2-Oxoglutarate + NADPH + H+ (R00563, EC 1.5.1.19). Catalysed by D-nopaline dehydrogenase: CFBP5473_23905.
Carboxynorspermidine => Norspermidine. Carboxynorspermidine <=> Norspermidine + CO2 (R09082, EC 4.1.1.96). Catalysed by carboxynorspermidine decarboxylase: nspC.
Nopaline => L-Arginine. Nopaline + H2O + Acceptor <=> L-Arginine + 2-Oxoglutarate + Reduced acceptor (R12706). Catalysed by nopaline oxidase subunit A: CFBP5473_23930; nopaline oxidase subunit B: CFBP5473_23940.

[Modules complete in this genome]
Polyamine biosynthesis, arginine => ornithine => putrescine (M00134)
Proline biosynthesis, glutamate => proline (M00015)
Proline degradation, proline => glutamate (M00970)
